Tetrahydrofolate biosynthesis in Limibacillus halophilus

Class: Cofactor biosynthesis. Proteins placed by automatic annotation (unreviewed entries).

Sub-pathway: 7,8-dihydrofolate from 2-amino-4-hydroxy-6-hydroxymethyl-7,8-dihydropteridine diphosphate and 4-aminobenzoate
Step 2 of 2: tetrahydrofolate synthase (EC 6.3.2.17); dihydrofolate synthase (EC 6.3.2.12). Genes: FHR98_000276 (A0A839SMF7)
  (6S)-5,6,7,8-tetrahydrofolyl-(gamma-L-Glu)(n) + L-glutamate + ATP = (6S)-5,6,7,8-tetrahydrofolyl-(gamma-L-Glu)(n+1) + ADP + phosphate + H(+) [RHEA:10580]
  7,8-dihydropteroate + L-glutamate + ATP = 7,8-dihydrofolate + ADP + phosphate + H(+) [RHEA:23584]
  10-formyltetrahydrofolyl-(gamma-L-Glu)(n) + L-glutamate + ATP = 10-formyltetrahydrofolyl-(gamma-L-Glu)(n+1) + ADP + phosphate + H(+) [RHEA:51904]
  (6R)-5,10-methylenetetrahydrofolyl-(gamma-L-Glu)(n) + L-glutamate + ATP = (6R)-5,10-methylenetetrahydrofolyl-(gamma-L-Glu)(n+1) + ADP + phosphate + H(+) [RHEA:51912]

Not placed at a step:
Other members. Genes: FHR98_000726 (A0A839SRN6)
